# Integrated stress response (ISR) signaling pathway - Aciduricibacillus chroicocephali
KEGG pathway achp04156
Organism: Aciduricibacillus chroicocephali (Prokaryotes > Bacteria > Bacilli > Aciduricibacillus)
Derived from the reference map by orthology, which does not show that the pathway is active here.
Only part of this genome's gene assignments is listed here.
Class: Cellular Processes > Cell growth and death

## Genes
dnaK (QR721_08090): molecular chaperone DnaK [K04043]
groL (QR721_02795): (GenBank) chaperonin GroEL [K04077; EC 5.6.1.7]
